MapMan bin: Protein modification > phosphorylation > protein serine/threonine phosphatase superfamily > PPM/PP2C Mn/Mg-dependent phosphatase families > clade F phosphatase
Species: Triticum dicoccoides
Database: MapMan bin assignment (PLAZA 5.0)
Identifier: 18.4.25.2.6
Parent bin: Protein modification > phosphorylation > protein serine/threonine phosphatase superfamily > PPM/PP2C Mn/Mg-dependent phosphatase families

Genes assigned to this bin (22):
LOC119334206 LOC119354814 LOC119355329 LOC119356254 LOC119356748 LOC119363528 LOC119364458 LOC119365979 TRIDC1AG062810 TRIDC1BG072100 TRIDC2AG029710 TRIDC2BG033490 TRIDC2BG065580 TRIDC3AG033390 TRIDC3BG037870 TRIDC6AG015880 TRIDC6AG031510 TRIDC6BG037660 TRIDC6BG062210 TRIDC7AG048900 TRIDC7BG038450 TRIDC7BG052140
